L-methionine biosynthesis via de novo pathway in Desulfovibrio fairfieldensis

Class: Amino-acid biosynthesis. Proteins placed by automatic annotation (unreviewed entries).

Sub-pathway: L-homoserine from L-aspartate
Step 1 of 3: aspartate kinase (EC 2.7.2.4). Genes: AXF13_06065 (A0A0X8JJ03)
  L-aspartate + ATP = 4-phospho-L-aspartate + ADP [RHEA:23776]
Step 2 of 3: aspartate-semialdehyde dehydrogenase (EC 1.2.1.11). Genes: asd (AXF13_12750, A0A0X8JLD5)
  L-aspartate 4-semialdehyde + phosphate + NADP(+) = 4-phospho-L-aspartate + NADPH + H(+) [RHEA:24284]
Step 3 of 3: homoserine dehydrogenase (EC 1.1.1.3). Genes: AXF13_13025 (A0A0X8JM74)
  L-homoserine + NADP(+) = L-aspartate 4-semialdehyde + NADPH + H(+) [RHEA:15761]

Sub-pathway: L-methionine from L-homocysteine (MetE route)
Step 1 of 1: 5-methyltetrahydropteroyltriglutamate--homocysteine S-methyltransferase (EC 2.1.1.14). Genes: metE (AXF13_14370, A0A120KMG1)
  5-methyltetrahydropteroyltri-L-glutamate + L-homocysteine = tetrahydropteroyltri-L-glutamate + L-methionine [RHEA:21196]

Sub-pathway: L-methionine from L-homocysteine (MetH route)
Step 1 of 1: methionine synthase (EC 2.1.1.13). Genes: AXF13_05480 (A0A0X8JJA4)
  (6S)-5-methyl-5,6,7,8-tetrahydrofolate + L-homocysteine = (6S)-5,6,7,8-tetrahydrofolate + L-methionine [RHEA:11172]

Sub-pathway: O-acetyl-L-homoserine from L-homoserine
Step 1 of 1: homoserine O-acetyltransferase (EC 2.3.1.31). Genes: metAA (AXF13_07545, A0A0X8JJY7)
  L-homoserine + acetyl-CoA = O-acetyl-L-homoserine + CoA [RHEA:13701]
